Arginine and proline metabolism - Simiaoa sunii
KEGG pathway ssun00330
Organism: Simiaoa sunii (Prokaryotes > Bacteria > Clostridia > Simiaoa)
Genes are placed on KEGG's reference pathway by orthology. The organism may not use every step.
Class: Metabolism > Amino acid metabolism

Proline biosynthesis, glutamate => proline (module M00015, complete in this genome):
Step 1: L-Glutamate => L-Glutamyl 5-phosphate. ATP + L-Glutamate <=> ADP + L-Glutamyl 5-phosphate (R00239, EC 2.7.2.11). Catalysed by glutamate 5-kinase: proB (H9Q77_07925).
Step 2: L-Glutamyl 5-phosphate => L-Glutamate 5-semialdehyde. L-Glutamate 5-semialdehyde + Orthophosphate + NADP+ <=> L-Glutamyl 5-phosphate + NADPH + H+ (R03313, EC 1.2.1.41). Catalysed by glutamate-5-semialdehyde dehydrogenase: H9Q77_07940.
Step 3: L-Glutamate 5-semialdehyde <=> (S)-1-Pyrroline-5-carboxylate. L-Glutamate 5-semialdehyde <=> (S)-1-Pyrroline-5-carboxylate + H2O (R03314). Non-enzymatic.
Step 4: (S)-1-Pyrroline-5-carboxylate <=> L-Proline. L-Proline + NADP+ <=> (S)-1-Pyrroline-5-carboxylate + NADPH + H+ (R01251, EC 1.5.1.2). Catalysed by pyrroline-5-carboxylate reductase: proC (H9Q77_02375).

Polyamine biosynthesis, arginine => agmatine => putrescine => spermidine (module M00133, partly present):
Step 1: L-Arginine => Agmatine. L-Arginine <=> Agmatine + CO2 (R00566, EC 4.1.1.19). Catalysed by arginine decarboxylase: H9Q77_00890, H9Q77_11010.
Step 2: Agmatine => Putrescine. Agmatine + H2O <=> Putrescine + Urea (R01157, EC 3.5.3.11). Catalysed by agmatinase: speB (H9Q77_11000).
Step 3: New starting compound: S-Adenosyl-L-methionine => S-Adenosylmethioninamine. Reaction R00178. No gene is listed for this step.
Step 4: S-Adenosylmethioninamine + Putrescine => Spermidine. S-Adenosylmethioninamine + Putrescine <=> 5'-Methylthioadenosine + Spermidine (R01920, EC 2.5.1.16). Catalysed by spermidine synthase: speE (H9Q77_11005).

Further reactions:
(S)-1-Pyrroline-5-carboxylate <=> L-Proline. L-Proline + NAD+ <=> (S)-1-Pyrroline-5-carboxylate + NADH + H+ (R01248, EC 1.5.1.2). Catalysed by pyrroline-5-carboxylate reductase: proC.
Carboxyspermidine => Spermidine. Carboxyspermidine <=> Spermidine + CO2 (R09081, EC 4.1.1.96). Catalysed by carboxynorspermidine decarboxylase: nspC (H9Q77_10990).
N1-[(S)-3-amino-3-carboxypropyl]agmatine => N1-(3-Aminopropyl)agmatine. N1-[(S)-3-amino-3-carboxypropyl]agmatine <=> N1-(3-Aminopropyl)agmatine + CO2 (R13284, EC 4.1.1.127). Catalysed by carboxyaminopropylagmatine decarboxylase: nspC.
L-1-Pyrroline-3-hydroxy-5-carboxylate => Hydroxyproline. Hydroxyproline + NAD+ <=> L-1-Pyrroline-3-hydroxy-5-carboxylate + NADH + H+ (R03291, EC 1.5.1.2). Catalysed by pyrroline-5-carboxylate reductase: proC.
L-1-Pyrroline-3-hydroxy-5-carboxylate => Hydroxyproline. Hydroxyproline + NADP+ <=> L-1-Pyrroline-3-hydroxy-5-carboxylate + NADPH + H+ (R03293, EC 1.5.1.2). Catalysed by pyrroline-5-carboxylate reductase: proC.
L-erythro-4-Hydroxyglutamate => (4R)-4-Hydroxy-2-oxoglutarate. L-erythro-4-Hydroxyglutamate + 2-Oxoglutarate <=> (4R)-4-Hydroxy-2-oxoglutarate + L-Glutamate (R05052, EC 2.6.1.1). Catalysed by aspartate aminotransferase: H9Q77_01275.
Carboxynorspermidine => Norspermidine. Carboxynorspermidine <=> Norspermidine + CO2 (R09082, EC 4.1.1.96). Catalysed by carboxynorspermidine decarboxylase: nspC.

Modules complete in this genome:
Proline biosynthesis, glutamate => proline (M00015)
